Aminoacyl-tRNA biosynthesis - Bacteroides zoogleoformans
KEGG pathway bzg00970
Organism: Bacteroides zoogleoformans (Prokaryotes > Bacteria > Bacteroidota > Bacteroides)
The steps and any description are KEGG's general ones. This genome's genes are matched to them by orthology.
Class: Genetic Information Processing > Translation

[Reactions]
- L-Tyrosine => L-Tyrosyl-tRNA(Tyr). ATP + L-Tyrosine + tRNA(Tyr) <=> AMP + Diphosphate + L-Tyrosyl-tRNA(Tyr) (R02918, EC 6.1.1.1). Catalysed by tyrosyl-tRNA synthetase: C4H11_09235.
- L-Alanine => L-Alanyl-tRNA. ATP + L-Alanine + tRNA(Ala) <=> AMP + Diphosphate + L-Alanyl-tRNA (R03038, EC 6.1.1.7). Catalysed by alanyl-tRNA synthetase: C4H11_04005.
- L-Arginine => L-Arginyl-tRNA(Arg). ATP + L-Arginine + tRNA(Arg) <=> AMP + Diphosphate + L-Arginyl-tRNA(Arg) (R03646, EC 6.1.1.19). Catalysed by arginyl-tRNA synthetase: C4H11_06825.
- L-Asparagine => L-Asparaginyl-tRNA(Asn). ATP + L-Asparagine + tRNA(Asn) <=> AMP + Diphosphate + L-Asparaginyl-tRNA(Asn) (R03648, EC 6.1.1.22). Catalysed by asparaginyl-tRNA synthetase: C4H11_10805.
- L-Cysteine => L-Cysteinyl-tRNA(Cys). ATP + L-Cysteine + tRNA(Cys) <=> AMP + Diphosphate + L-Cysteinyl-tRNA(Cys) (R03650, EC 6.1.1.16). Catalysed by cysteinyl-tRNA synthetase: C4H11_07945.
- L-Glutamine => Glutaminyl-tRNA. ATP + L-Glutamine + tRNA(Gln) <=> AMP + Diphosphate + Glutaminyl-tRNA (R03652, EC 6.1.1.18). Catalysed by glutaminyl-tRNA synthetase: C4H11_13405.
- Glycine => Glycyl-tRNA(Gly). ATP + Glycine + tRNA(Gly) <=> AMP + Diphosphate + Glycyl-tRNA(Gly) (R03654, EC 6.1.1.14). Catalysed by glycyl-tRNA synthetase: C4H11_07510.
- L-Histidine => L-Histidyl-tRNA(His). ATP + L-Histidine + tRNA(His) <=> AMP + Diphosphate + L-Histidyl-tRNA(His) (R03655, EC 6.1.1.21). Catalysed by histidyl-tRNA synthetase: C4H11_05340.
- L-Isoleucine => L-Isoleucyl-tRNA(Ile). ATP + L-Isoleucine + tRNA(Ile) <=> AMP + Diphosphate + L-Isoleucyl-tRNA(Ile) (R03656, EC 6.1.1.5). Catalysed by isoleucyl-tRNA synthetase: C4H11_11335.
- L-Leucine => L-Leucyl-tRNA. ATP + L-Leucine + tRNA(Leu) <=> AMP + Diphosphate + L-Leucyl-tRNA (R03657, EC 6.1.1.4). Catalysed by leucyl-tRNA synthetase: C4H11_08300.
- L-Lysine => L-Lysyl-tRNA. ATP + L-Lysine + tRNA(Lys) <=> AMP + Diphosphate + L-Lysyl-tRNA (R03658, EC 6.1.1.6). Catalysed by lysyl-tRNA synthetase, class II: lysS (C4H11_11510).
- L-Methionine => L-Methionyl-tRNA. ATP + L-Methionine + tRNA(Met) <=> AMP + Diphosphate + L-Methionyl-tRNA (R03659, EC 6.1.1.10). Catalysed by methionyl-tRNA synthetase: C4H11_07845.
- L-Methionyl-tRNA + 10-Formyltetrahydrofolate <=> Tetrahydrofolate + N-Formylmethionyl-tRNA (R03940, EC 2.1.2.9). Catalysed by methionyl-tRNA formyltransferase: C4H11_12440.
- L-Phenylalanine => L-Phenylalanyl-tRNA(Phe). ATP + L-Phenylalanine + tRNA(Phe) <=> AMP + Diphosphate + L-Phenylalanyl-tRNA(Phe) (R03660, EC 6.1.1.20). Catalysed by phenylalanyl-tRNA synthetase alpha chain: C4H11_00125; phenylalanyl-tRNA synthetase beta chain: C4H11_02690.
- L-Proline => L-Prolyl-tRNA(Pro). ATP + L-Proline + tRNA(Pro) <=> AMP + Diphosphate + L-Prolyl-tRNA(Pro) (R03661, EC 6.1.1.15). Catalysed by prolyl-tRNA synthetase: C4H11_05400.
- L-Serine => L-Seryl-tRNA(Ser). ATP + L-Serine + tRNA(Ser) <=> AMP + Diphosphate + L-Seryl-tRNA(Ser) (R03662, EC 6.1.1.11). Catalysed by seryl-tRNA synthetase: C4H11_05650.
- L-Threonine => L-Threonyl-tRNA(Thr). ATP + L-Threonine + tRNA(Thr) <=> AMP + Diphosphate + L-Threonyl-tRNA(Thr) (R03663, EC 6.1.1.3). Catalysed by threonyl-tRNA synthetase: C4H11_03615.
- L-Tryptophan => L-Tryptophanyl-tRNA(Trp). ATP + L-Tryptophan + tRNA(Trp) <=> AMP + Diphosphate + L-Tryptophanyl-tRNA(Trp) (R03664, EC 6.1.1.2). Catalysed by tryptophanyl-tRNA synthetase: trpS (C4H11_07565).
- L-Valine => L-Valyl-tRNA(Val). ATP + L-Valine + tRNA(Val) <=> AMP + Diphosphate + L-Valyl-tRNA(Val) (R03665, EC 6.1.1.9). Catalysed by valyl-tRNA synthetase: C4H11_11725.
- L-Aspartate => L-Aspartyl-tRNA(Asp). tRNA(Asp) + L-Aspartate + ATP <=> L-Aspartyl-tRNA(Asp) + Diphosphate + AMP (R05577, EC 6.1.1.12). Catalysed by aspartyl-tRNA synthetase: C4H11_00775.
- L-Glutamate => L-Glutamyl-tRNA(Glu). tRNA(Glu) + L-Glutamate + ATP <=> L-Glutamyl-tRNA(Glu) + Diphosphate + AMP (R05578, EC 6.1.1.17). Catalysed by glutamyl-tRNA synthetase: C4H11_06130.
- L-Serine => L-Seryl-tRNA(Sec). ATP + L-Serine + tRNA(Sec) <=> AMP + Diphosphate + L-Seryl-tRNA(Sec) (R08218, EC 6.1.1.11). Catalysed by seryl-tRNA synthetase: C4H11_05650.

[Other genes on the map]
- C4H11_00580: tRNA-Ala [K14218]
- C4H11_03410: tRNA-Ala [K14218]
- C4H11_10320: tRNA-Ala [K14218]
- C4H11_11445: tRNA-Ala [K14218]
- C4H11_13785: tRNA-Ala [K14218]
- C4H11_01885: tRNA-Arg [K14219]
- C4H11_01890: tRNA-Arg [K14219]
- C4H11_09680: tRNA-Arg [K14219]
- C4H11_10935: tRNA-Arg [K14219]
- C4H11_12295: tRNA-Arg [K14219]
- C4H11_06775: tRNA-Asn [K14220]
- C4H11_06780: tRNA-Asn [K14220]
- C4H11_02560: tRNA-Asp [K14221]
- C4H11_13230: tRNA-Asp [K14221]
- C4H11_04715: tRNA-Cys [K14222]
- C4H11_03910: tRNA-Gln [K14223]
- C4H11_09230: tRNA-Gln [K14223]
- C4H11_08900: tRNA-Glu [K14224]
- C4H11_13495: tRNA-Glu [K14224]
- C4H11_00825: tRNA-Gly [K14225]
- C4H11_00840: tRNA-Gly [K14225]
- C4H11_00850: tRNA-Gly [K14225]
- C4H11_00865: tRNA-Gly [K14225]
- C4H11_05790: tRNA-Gly [K14225]
- C4H11_09850: tRNA-Gly [K14225]
- C4H11_11370: tRNA-His [K14226]
- C4H11_03415: tRNA-Ile [K14227]
- C4H11_10315: tRNA-Ile [K14227]
- C4H11_11440: tRNA-Ile [K14227]
- C4H11_13780: tRNA-Ile [K14227]
- C4H11_00845: tRNA-Leu [K14228]
- C4H11_00855: tRNA-Leu [K14228]
- C4H11_00860: tRNA-Leu [K14228]
- C4H11_06535: tRNA-Leu [K14228]
- C4H11_07535: tRNA-Leu [K14228]
- C4H11_09855: tRNA-Leu [K14228]
- C4H11_02080: tRNA-Lys [K14229]
- C4H11_03745: tRNA-Lys [K14229]
- C4H11_06520: tRNA-Lys [K14229]
- C4H11_13500: tRNA-Lys [K14229]
- C4H11_08235: tRNA-Met [K14230]
- C4H11_09220: tRNA-Met [K14230]
- C4H11_11005: tRNA-Met [K14230]
- C4H11_01235: tRNA-Phe [K14231]
- C4H11_13745: tRNA-Phe [K14231]
- C4H11_00830: tRNA-Pro [K14232]
- C4H11_01230: tRNA-Pro [K14232]
- C4H11_13900: tRNA-Pro [K14232]
- C4H11_01125: tRNA-Ser [K14233]
- C4H11_05480: tRNA-Ser [K14233]
- C4H11_13490: tRNA-Ser [K14233]
- C4H11_00015: tRNA-Thr [K14234]
- C4H11_06085: tRNA-Thr [K14234]
- C4H11_06095: tRNA-Thr [K14234]
- C4H11_12230: tRNA-Thr [K14234]
- C4H11_06075: tRNA-Trp [K14235]
- C4H11_05785: tRNA-Tyr [K14236]
- C4H11_06090: tRNA-Tyr [K14236]
- C4H11_10415: tRNA-Val [K14237]
- C4H11_10420: tRNA-Val [K14237]
